Biotin biosynthesis in Nitratireductor indicus C115

Class: Cofactor biosynthesis. Proteins placed by automatic annotation (unreviewed entries).

Sub-pathway: biotin from 7,8-diaminononanoate
Step 2 of 2: biotin synthase (EC 2.8.1.6). Genes: bioB (NA8A_01040, K2P2E6)
  (4R,5S)-dethiobiotin + (sulfur carrier)-SH + 2 reduced [2Fe-2S]-[ferredoxin] + 2 S-adenosyl-L-methionine = (sulfur carrier)-H + biotin + 2 5'-deoxyadenosine + 2 L-methionine + 2 oxidized [2Fe-2S]-[ferredoxin] [RHEA:22060]
